Organism: Pseudoalteromonas phenolica. Proteins placed by automatic annotation (unreviewed entries).

Member: 3-hydroxyisobutyrate dehydrogenase (EC 1.1.1.31). Genes: PP2015_1684 (A0A0S2K114)
  3-hydroxy-2-methylpropanoate + NAD(+) = 2-methyl-3-oxopropanoate + NADH + H(+) [RHEA:17681]

Pathway: L-valine degradation (amino-acid degradation) in Pseudoalteromonas phenolica.
